L-arginine degradation via ADI pathway in Fundicoccus ignavus

Class: Amino-acid degradation. Proteins placed by automatic annotation (unreviewed entries).

Sub-pathway: carbamoyl phosphate from L-arginine
Step 1 of 2: arginine deiminase (EC 3.5.3.6). Genes: arcA (GIY09_05235, A0A6I2GL38)
  L-arginine + H2O = L-citrulline + NH4(+) [RHEA:19597]
